# Glycerolipid metabolism - Alkalitalea saponilacus
KEGG pathway asx00561
Organism: Alkalitalea saponilacus (Prokaryotes > Bacteria > Bacteroidota > Alkalitalea)
Derived from the reference map by orthology, which does not show that the pathway is active here.
Only part of this genome's gene assignments is listed here.
Class: Metabolism > Lipid metabolism

## Reactions
  1-Acyl-sn-glycerol 3-phosphate => Phosphatidate. Phosphatidate + CoA <=> 1-Acyl-sn-glycerol 3-phosphate + Acyl-CoA (R02241, EC 2.3.1.51). Catalysed by 1-acyl-sn-glycerol-3-phosphate acyltransferase: CDL62_16445, CDL62_16625.
  Glycerol <=> D-Glyceraldehyde. Glycerol + NADP+ <=> D-Glyceraldehyde + NADPH + H+ (R01041, EC 1.1.1.2). Catalysed by alcohol dehydrogenase (NADP+): CDL62_06350.
